One subsystem of EMBL GEMs Pelagibacterium halotolerans B2, a genome-scale metabolic model of Pelagibacterium halotolerans B2: 3 reactions and 3 genes.
The model file names no subsystems; reactions are grouped by the subsystem or pathway that their identifiers have in BiGG, VMH, KEGG or MetaCyc, so a group may be only a fragment of its pathway.

1. Adenylate kinase (Inorganic triphosphate), EC 2.7.4.3
   AMP + Inorganic triphosphate ⇌ ADP + Diphosphate  (cytosol)
   Genes: WP_014130815.1

2. CTP synthase  NH3, EC 6.3.4.2
   ATP + Ammonium + UTP → ADP + CTP + 2 H+ + Phosphate  (cytosol)
   Genes: WP_014130549.1

3. 5-Methylcytosine aminohydrolase, EC 3.5.4.1
   H+ + H2O + 5-Methylcytosine ⇌ Ammonium + Thymine  (cytosol)
   Genes: WP_014129667.1

Subsystem: Nucleotide Metabolism